Pathway: Carbon fixation pathways in prokaryotes - Sulfurimonas aquatica
KEGG pathway saqt00720
Organism: Sulfurimonas aquatica (Prokaryotes > Bacteria > Campylobacterota > Sulfurimonas)
Projected from a reference pathway through KEGG orthologs, so not all of it need apply to this organism.
Class: Metabolism > Energy metabolism

Carbon fixation is an important pathway for autotrophs living in various environments. Plants and cyanobacteria fix CO2 as organic compounds using solar energy mainly by the reductive pentose phosphate cycle (also called Calvin cycle, Calvin-Benson cycle, or Calvin-Benson-Bassham cycle). There are, at least, five additional carbon fixation pathways known to exist in autotrophic bacteria and archaea, which differ in reducing compounds, energy source, and oxygen sensitivity of enzymes. (i) The reductive citric acid cycle (Arnon-Buchanan cycle) is found in microaerophiles and anaerobes, such as green sulfur bacteria. In one complete turn of this cycle, four molecules of CO2 are fixed by the enzymes that are sensitive to oxygen, resulting in the production of one molecule of oxaloacetate, which is itself an intermediate of the cycle. (ii) The reductive acetyl-CoA pathway (Wood-Ljungdahl pathway) is found in strictly anaerobic bacteria and archaea (Proteobacteria, Planctomycetes, Spirochaetes, and Euryarchaeota), some of which are methane-forming. A bifunctional enzyme, carbon monoxide dehydrogenase/acetyl-CoA synthase, catalyzes the reactions from CO2 to CO and from CO2 to a methyl group, and then to generate acetyl-CoA. (iii) The 3-hydroxypropionate bicycle is found in some green non-sulphur bacteria of the family Chloroflexaceae. In one complete turn of this bicycle, three molecules of bicarbonate are converted into one molecule of pyruvate. In addition, this bicycle provides the secondary benefit of useful intermediates for biosynthesis: acetyl-CoA, glyoxylate, and succinyl-CoA. (iv) The hydroxypropionate-hydroxybutyrate cycle is found in aerobic Crenarchaeota, Acidianus, Metallosphaera, and Sulfolobales. Some of the intermediates and the carboxylation reactions are the same as in the 3-hydroxypropionate bicycle. One complete turn of this cycle generates two molecules of acetyl-CoA, one of which is reutilized in the the cycle and the other is removed for cell material biosynthesis. (v) The dicarboxylate-hydroxybutyrate cycle was named after its intermediates: succinate (a kind of dicarboxylate) and hydroxybutyrate. This cycle has been found only in Ignicoccus hospitals, a strictly anaerobic hyperthermophilic archaea. Recent genome study suggests that this cycle may exist in Desulfurococcales (to which Ignicoccus belongs) and Thermoproteales (a taxon close to the origin of archaea). The first half of the cycle, from acetyl-CoA to succinate-CoA, corresponds to the reductive citric acid cycle and the latter half of the cycle, from succinate-CoA to two molecules of acetyl-CoA, corresponds to the hydroxypropionate-hydroxybutyrate cycle.

Phosphate acetyltransferase-acetate kinase pathway, acetyl-CoA => acetate (module M00579, complete in this genome)
1. Acetyl-CoA <=> Acetyl phosphate. Acetyl-CoA + Orthophosphate <=> CoA + Acetyl phosphate (R00230, EC 2.3.1.8). Catalysed by phosphate acetyltransferase: GJV85_03360.
2. Acetyl phosphate <=> Acetate. ATP + Acetate <=> ADP + Acetyl phosphate (R00315, EC 2.7.2.1). Catalysed by acetate kinase: GJV85_03365.

Reductive citrate cycle (Arnon-Buchanan cycle) (module M00173, partly present)
1. Acetyl-CoA => Pyruvate. 2 Reduced ferredoxin + Acetyl-CoA + CO2 + 2 H+ <=> 2 Oxidized ferredoxin + Pyruvate + CoA (R01196, EC 1.2.7.1). Catalysed by pyruvate ferredoxin oxidoreductase alpha subunit: GJV85_10640, GJV85_10740, GJV85_10765, GJV85_10965; pyruvate ferredoxin oxidoreductase beta subunit: GJV85_10635, GJV85_10735, GJV85_10760, GJV85_10970; pyruvate ferredoxin oxidoreductase delta subunit: GJV85_10960; pyruvate ferredoxin oxidoreductase gamma subunit: GJV85_10630, GJV85_10730, GJV85_10755, GJV85_10955; pyruvate-ferredoxin/flavodoxin oxidoreductase: nifJ (GJV85_11305). Alternatively: Pyruvate + CoA + Oxidized flavodoxin <=> Acetyl-CoA + CO2 + Reduced flavodoxin (R10866, EC 1.2.8.1). Catalysed by pyruvate-ferredoxin/flavodoxin oxidoreductase: nifJ.
2. Pyruvate => Phosphoenolpyruvate. ATP + Pyruvate + H2O <=> AMP + Phosphoenolpyruvate + Orthophosphate (R00199, EC 2.7.9.2). Catalysed by pyruvate, water dikinase: ppsA (GJV85_00595).
3. Phosphoenolpyruvate => Oxaloacetate. Reaction R00345. No gene is listed for this step.
* Alternative to steps 2-3: Pyruvate => Oxaloacetate. ATP + Pyruvate + HCO3- <=> ADP + Orthophosphate + Oxaloacetate (R00344, EC 6.4.1.1). Catalysed by pyruvate carboxylase subunit A: GJV85_10660; pyruvate carboxylase subunit B: GJV85_05470.
4. Oxaloacetate => (S)-Malate. (S)-Malate + NAD+ <=> Oxaloacetate + NADH + H+ (R00342, EC 1.1.1.37). Catalysed by malate dehydrogenase: mdh (GJV85_06690).
5. (S)-Malate <=> Fumarate. (S)-Malate <=> Fumarate + H2O (R01082, EC 4.2.1.2). Catalysed by fumarate hydratase, class II: fumC (GJV85_06685).
6. Fumarate <=> Succinate. Quinone + Succinate <=> Hydroquinone + Fumarate (R02164, EC 1.3.5.1). Catalysed by succinate dehydrogenase flavoprotein subunit: GJV85_04580; succinate dehydrogenase flavoprotein subunit: sdhA (GJV85_06140); succinate dehydrogenase iron-sulfur subunit: sdhB (GJV85_06135); succinate dehydrogenase cytochrome b subunit: GJV85_06130; succinate dehydrogenase iron-sulfur subunit: GJV85_04585; succinate dehydrogenase subunit C: GJV85_04575. Alternatively: Succinate + NAD+ <=> Fumarate + NADH + H+ (R00402, EC 1.3.1.6). Catalysed by NADH-dependent fumarate reductase subunit A: GJV85_00315.
7. Succinate => Succinyl-CoA. ATP + Succinate + CoA <=> ADP + Orthophosphate + Succinyl-CoA (R00405, EC 6.2.1.5). Catalysed by succinyl-CoA synthetase alpha subunit: sucD (GJV85_06675); succinyl-CoA synthetase beta subunit: sucC (GJV85_06680).
8. Succinyl-CoA => 2-Oxoglutarate. Reaction R01197. No gene is listed for this step.
9. 2-Oxoglutarate => Isocitrate. Isocitrate + NADP+ <=> 2-Oxoglutarate + CO2 + NADPH + H+ (R00267, EC 1.1.1.42). Catalysed by isocitrate dehydrogenase: GJV85_06695.
10. Isocitrate => cis-Aconitate. Isocitrate <=> cis-Aconitate + H2O (R01900, EC 4.2.1.3). Catalysed by aconitate hydratase 2 / 2-methylisocitrate dehydratase: acnB (GJV85_06735).
11. cis-Aconitate => Citrate. Citrate <=> cis-Aconitate + H2O (R01325, EC 4.2.1.3). Catalysed by aconitate hydratase 2 / 2-methylisocitrate dehydratase: acnB.
12. Citrate => (3S)-Citryl-CoA. Reaction R01322. No gene is listed for this step.
13. (3S)-Citryl-CoA => Oxaloacetate + Acetyl-CoA. Reaction R00354. No gene is listed for this step.
* Alternative to steps 12-13: Citrate => Acetyl-CoA. ATP + Citrate + CoA <=> ADP + Orthophosphate + Acetyl-CoA + Oxaloacetate (R00352, EC 2.3.3.8). Catalysed by ATP-citrate lyase alpha-subunit: GJV85_09550; ATP-citrate lyase beta-subunit: GJV85_09555.

Further reactions
* Acetyl-CoA => Malonyl-CoA. ATP + Acetyl-CoA + HCO3- <=> ADP + Orthophosphate + Malonyl-CoA (R00742, EC 6.4.1.2). Catalysed by acetyl-CoA carboxylase carboxyl transferase subunit alpha: accA (GJV85_02945); acetyl-CoA carboxylase carboxyl transferase subunit beta: GJV85_07030.
* 10-Formyltetrahydrofolate => 5,10-Methenyltetrahydrofolate. 5,10-Methenyltetrahydrofolate + H2O <=> 10-Formyltetrahydrofolate + H+ (R01655, EC 3.5.4.9). Catalysed by methylenetetrahydrofolate dehydrogenase (NADP+) / methenyltetrahydrofolate cyclohydrolase: folD (GJV85_06210).
* 5,10-Methenyltetrahydrofolate => 5,10-Methylenetetrahydrofolate. 5,10-Methylenetetrahydrofolate + NADP+ <=> 5,10-Methenyltetrahydrofolate + NADPH (R01220, EC 1.5.1.5). Catalysed by methylenetetrahydrofolate dehydrogenase (NADP+) / methenyltetrahydrofolate cyclohydrolase: folD.
* Acetate => Acetyl-CoA. ATP + Acetate + CoA <=> AMP + Diphosphate + Acetyl-CoA (R00235, EC 6.2.1.1). Catalysed by acetyl-CoA synthetase: acs (GJV85_04910).

Compounds on the reference map, across all species
CO2; Pyruvate; Acetyl-CoA; 2-Oxoglutarate; Acetate; Oxaloacetate; Succinate; Glyoxylate; Formate; Phosphoenolpyruvate; Malonyl-CoA; Succinyl-CoA; Propanoyl-CoA; Tetrahydrofolate; Fumarate; 5,10-Methylenetetrahydrofolate; (S)-Malate; Citrate; 3-Oxopropanoate; Acetyl phosphate; Succinate semialdehyde; 10-Formyltetrahydrofolate; CO; HCO3-; Isocitrate; Acetoacetyl-CoA; cis-Aconitate; 5-Methyltetrahydrofolate; 5,10-Methenyltetrahydrofolate; (3S)-Citryl-CoA; (S)-Methylmalonyl-CoA; Crotonoyl-CoA; Propenoyl-CoA; 4-Hydroxybutanoic acid; (3S)-Citramalyl-CoA; 3-Hydroxypropanoate; (S)-3-Hydroxybutanoyl-CoA; (R)-Methylmalonyl-CoA; L-Malyl-CoA; 3-Hydroxypropionyl-CoA; L-erythro-3-Methylmalyl-CoA; 2-Methylfumaryl-CoA; 4-Hydroxybutyryl-CoA; 3-Methylfumaryl-CoA

Modules complete in this genome
* Phosphate acetyltransferase-acetate kinase pathway, acetyl-CoA => acetate (M00579)

Related pathways
* Carbon fixation by Calvin cycle
